Pathway: Phagosome - Alligator mississippiensis (American alligator)
KEGG pathway amj04145
Organism: Alligator mississippiensis (American alligator) (Eukaryotes > Animals > Reptiles > Crocodylia)
Genes are placed on KEGG's reference pathway by orthology. The organism may not use every step.
Class: Cellular Processes > Transport and catabolism

[Interactions and regulation (reference wiring, genes placed by orthology)]
The complex of EEA1 + RAB5A/RAB5B/RAB5C binds PIK3C3.
The complex of DYNC1H1 group (DYNC1H1, DYNC2H1, DYNC1I2, DYNC1I1, DYNC1LI1, DYNC1LI2) + RAB7A/RAB7B + RILP binds the complex of TUBA4A group (TUBA4A, TUBAL3, 102565488 [TUBA], 102573476 [TUBA], 106738009 [TUBA]) + TUBB1 group (TUBB1, TUBB4A, TUBB6, TUBB, TUBB2B, TUBB3, 102575024 [TUBB]).
TUBA4A group binds TUBB1 group.

[Genes]
PIK3C3 (102577320): phosphatidylinositol 3-kinase catalytic subunit type 3 [K00914; EC 2.7.1.137]
PIKFYVE (102568408): phosphoinositide kinase, FYVE-type zinc finger containing [K00921; EC 2.7.1.150]
PIK3CD (102564312): phosphatidylinositol-4,5-bisphosphate 3-kinase catalytic subunit delta [K00922; EC 2.7.1.153]
PIK3CB (102571877): phosphatidylinositol-4,5-bisphosphate 3-kinase catalytic subunit beta [K00922; EC 2.7.1.153]
PIK3CA (106737094): phosphatidylinositol-4,5-bisphosphate 3-kinase catalytic subunit alpha [K00922; EC 2.7.1.153]
102562390: intestinal-type alkaline phosphatase [K01077; EC 3.1.3.1]
ALPL (106736976): alkaline phosphatase, liver/bone/kidney [K01077; EC 3.1.3.1]
ALPI (109286121): intestinal-type alkaline phosphatase-like [K01077; EC 3.1.3.1]
102561787: chymase-like [K01319; EC 3.4.21.20]
102562017: mast cell protease 3 [K01319; EC 3.4.21.20]
GZMM (102567538): granzyme M [K01319; EC 3.4.21.20]
CTSG (102570566): mast cell protease 1A [K01319; EC 3.4.21.20]
109283684: cathepsin G-like [K01319; EC 3.4.21.20]
CTSB (102573171): cathepsin B [K01363; EC 3.4.22.1]
102560893: cathepsin L1 [K01365; EC 3.4.22.15]
CTSL (102572965): cathepsin L [K01365; EC 3.4.22.15]
CTSS (102562033): cathepsin S [K01368; EC 3.4.22.27]
109283982: cathepsin S-like [K01368; EC 3.4.22.27]
CTSK (109281035): cathepsin K [K01371; EC 3.4.22.38]
CTSD (102558679): cathepsin D [K01379; EC 3.4.23.5]
NAPSA (102576563): cathepsin D [K01379; EC 3.4.23.5]
MMP9 (106736975): matrix metalloproteinase-9 (gelatinase B) [K01403; EC 3.4.24.35]
DNM3 (102557986): dynamin 3 [K01528; EC 3.6.5.5]
DNM1 (106737069): dynamin 1 [K01528; EC 3.6.5.5]
ATP6V1H (102570066): ATPase H+ transporting V1 subunit H [K02144]
ATP6V1A (102571000): V-type proton ATPase catalytic subunit A [K02145; EC 7.1.2.2]
ATP6V1A (102575551): ATPase H+ transporting V1 subunit A [K02145; EC 7.1.2.2]
ATP6V0D2 (102566859): ATPase H+ transporting V0 subunit d2 [K02146]
ATP6V0D1 (106736986): ATPase H+ transporting V0 subunit d1 [K02146]
ATP6V1B1 (102567970): V-type proton ATPase subunit B, kidney isoform [K02147]
ATP6V1B2 (102576299): ATPase H+ transporting V1 subunit B2 [K02147]
ATP6V1C2 (102572514): ATPase H+ transporting V1 subunit C2 [K02148]
ATP6V1C1 (106736871): ATPase H+ transporting V1 subunit C1 [K02148]
ATP6V1D (102566612): ATPase H+ transporting V1 subunit D [K02149]
ATP6V1E1 (102574584): ATPase H+ transporting V1 subunit E1 [K02150]
ATP6V1F (102571919): ATPase H+ transporting V1 subunit F [K02151]
ATP6V1G1 (102563783): ATPase H+ transporting V1 subunit G1 [K02152]
ATP6V1G2 (102570417): V-type proton ATPase subunit G 2 [K02152]
ATP6V1G3 (102574731): ATPase H+ transporting V1 subunit G3 [K02152]
ATP6V0E1 (102558954): V-type H+-transporting ATPase subunit e [K02153]
ATP6V0E2 (102566585): V-type H+-transporting ATPase subunit e [K02153]
TCIRG1 (102559672): T-cell immune regulator 1, ATPase H+ transporting V0 subunit a3 [K02154]
ATP6V0A2 (102569694): ATPase H+ transporting V0 subunit a2 [K02154]
ATP6V0A1 (102572518): ATPase H+ transporting V0 subunit a1 [K02154]
ATP6V0A4 (106736679): ATPase H+ transporting V0 subunit a4 [K02154]
ATP6V0C (102573788): ATPase H+ transporting V0 subunit c [K02155]
PIK3R2 (102567863): phosphoinositide-3-kinase regulatory subunit 2 [K02649]
PIK3R1 (102570922): phosphoinositide-3-kinase regulatory subunit 1 [K02649]
PIK3R3 (106737141): phosphoinositide-3-kinase regulatory subunit 3 [K02649]
ATP6V0B (102557934): ATPase H+ transporting V0 subunit b [K03661]
ATP6AP1 (102570085): ATPase H+ transporting accessory protein 1 [K03662]
102572825: V-type proton ATPase subunit S1 [K03662]
C3 (102561850): complement C3 [K03990]
102566534: venom factor [K03990]
CR1L (102559090): complement receptor type 2 [K04011]
102559514: C4b-binding protein alpha chain-like [K04011]
CR1 (102559728): complement receptor type 1 [K04011]
RAC1 (102576455): ras-related C3 botulinum toxin substrate 1 (rho family, small GTP binding protein Rac1) [K04392]
DCTN1 (102570787): dynactin subunit 1 [K04648]
THBS4 (102573791): thrombospondin 4 [K04659]
THBS2 (102576627): thrombospondin 2 [K04659]
COMP (106737012): cartilage oligomeric matrix protein [K04659]
THBS3 (106737441): thrombospondin-3 [K04659]
CFTR (102563163): cystic fibrosis transmembrane conductance regulator [K05031; EC 5.6.1.6]
102561800: actin, cytoplasmic type 5 [K05692]
ACTG1 (102565683): actin, cytoplasmic 2 [K05692]
102568338: actin, cytoplasmic type 5 [K05692]
ACTB (102568693): actin beta [K05692]
ACTBL2 (102571385): actin, beta like 2 [K05692]
ITGB1 (102575802): integrin subunit beta 1 [K05719]
SYK (102568856): spleen tyrosine kinase [K05855; EC 2.7.10.2]
CD36 (102566038): CD36 molecule [K06259]
ITGAM (102569053): integrin subunit alpha M [K06461]
ITGB2 (102563942): integrin subunit beta 2 [K06464]
ITGA2 (102562789): integrin subunit alpha 2 [K06481]
ITGA5 (102563393): integrin subunit alpha 5 [K06484]
ITGAV (102569658): integrin subunit alpha V [K06487]
ITGB3 (102570288): integrin subunit beta 3 [K06493]
CD63 (102558948): CD63 molecule [K06497]
102560984: tetraspanin-7 [K06497]
LAMP1 (102558578): lysosomal associated membrane protein 1 [K06528]
LAMP2 (102568123): lysosomal associated membrane protein 2 [K06528]
102564501: macrophage mannose receptor 1-like [K06560]
102566216: macrophage mannose receptor 1-like [K06560]
102566452: macrophage mannose receptor 1 [K06560]
102567543: macrophage mannose receptor 1-like [K06560]
MRC1 (102567778): macrophage mannose receptor 1 [K06560]
MRC2 (102572453): mannose receptor C type 2 [K06560]
102576988: uncharacterized LOC102576988 [K06560]
PLA2R1 (102577407): phospholipase A2 receptor 1 [K06560]
FBXL12 (102562601): hepatic lectin [K06563]
ITGB5 (102563470): integrin subunit beta 5 [K06588]
102558833: major histocompatibility complex class I-related gene protein [K06751]
102559065: major histocompatibility complex class I-related gene protein [K06751]
102559303: major histocompatibility complex class I-related gene protein [K06751]
102560511: major histocompatibility complex class I-related gene protein [K06751]
102560735: major histocompatibility complex class I-related gene protein-like [K06751]
102560891: class I histocompatibility antigen, F10 alpha chain [K06751]
102561593: major histocompatibility complex class I-related gene protein [K06751]
102561818: class I histocompatibility antigen, Gogo-C*0203 alpha chain [K06751]
102562213: major histocompatibility complex class I-related gene protein [K06751]
102562567: major histocompatibility complex class I-related gene protein [K06751]
102564562: class I histocompatibility antigen, F10 alpha chain-like [K06751]
102567030: major histocompatibility complex class I-related gene protein-like [K06751]
102567251: major histocompatibility complex class I-related gene protein-like [K06751]
102567483: major histocompatibility complex class I-related gene protein [K06751]
102571229: major histocompatibility complex class I-related gene protein [K06751]
102572318: H-2 class I histocompatibility antigen, Q9 alpha chain [K06751]
102574471: major histocompatibility complex class I-related gene protein [K06751]
102574843: class I histocompatibility antigen, F10 alpha chain-like [K06751]
109280177: major histocompatibility complex class I-related gene protein-like [K06751]
102560297: DLA class II histocompatibility antigen, DR-1 beta chain-like [K06752]
102561708: DLA class II histocompatibility antigen, DR-1 beta chain [K06752]
Almi-DB01 (102561933): DLA class II histocompatibility antigen, DR-1 beta chain [K06752]
Almi-DA01 (102568501): HLA class II histocompatibility antigen, DR alpha chain [K06752]
102568895: class II histocompatibility antigen, M alpha chain [K06752]
102574073: HLA class II histocompatibility antigen, DM beta chain-like [K06752]
Almi-DB04 (102574135): HLA class II histocompatibility antigen, DQ beta 1 chain [K06752]
102576197: rano class II histocompatibility antigen, A beta chain [K06752]
106738259: HLA class II histocompatibility antigen, DP beta 1 chain-like [K06752]
109283745: uncharacterized LOC109283745 [K06856]
109285747: uncharacterized LOC109285747 [K06856]
SEC61G (102561472): Sec61 translocon gamma subunit [K07342]
TUBA4A (102565074): tubulin alpha chain [K07374]
102565488: tubulin alpha-3 chain [K07374]
102573476: tubulin alpha-8 chain [K07374]
TUBAL3 (102576504): tubulin alpha-8 chain [K07374]
106738009: tubulin alpha-1C chain [K07374]
TUBB1 (102558340): tubulin beta 1 class VI [K07375]
TUBB4A (102561163): tubulin beta 4A class IVa [K07375]
TUBB6 (102562723): tubulin beta 6 class V [K07375]
TUBB (102568349): tubulin beta class I [K07375]
TUBB2B (102574353): tubulin beta-2 chain [K07375]
102575024: tubulin beta chain [K07375]
TUBB3 (102577393): tubulin beta-3 chain [K07375]
RAC2 (102567702): ras-related C3 botulinum toxin substrate 2 (rho family, small GTP binding protein Rac2) [K07860]
RAB27A (106737267): RAB27A, member RAS oncogene family [K07885]
RAB27B (102559444): RAB27B, member RAS oncogene family [K07886]
RAB5A (102571945): RAB5A, member RAS oncogene family [K07887]
RAB5B (102570492): RAB5B, member RAS oncogene family [K07888]
RAB5C (102574972): RAB5C, member RAS oncogene family [K07889]
RAB7A (102558310): RAB7A, member RAS oncogene family [K07897; EC 3.6.5.2]
RAB7B (102565130): RAB7B, member RAS oncogene family [K07898]
102558462: cytochrome b-245 light chain [K08009]
NCF2 (102577275): neutrophil cytosolic factor 2 [K08010]
NCF1 (102576900): neutrophil cytosolic factor 1 [K08011]
NCF4 (102569574): neutrophil cytosolic factor 4 [K08012]
CANX (106736892): calnexin [K08054]
CALR3 (102561216): calreticulin [K08057]
CALR (102571239): calreticulin [K08057]
PIK3R4 (102569602): phosphoinositide-3-kinase regulatory subunit 4 [K08333; EC 2.7.11.1]
BECN1 (102565076): beclin 1 [K08334]
ATG12 (102562069): autophagy related 12 [K08336]
ATG7 (102558971): autophagy related 7 [K08337]
ATG5 (102574808): autophagy related 5 [K08339]
GABARAPL1 (102561148): gamma-aminobutyric acid receptor-associated protein-like 1 [K08341]
GABARAP (102563058): GABA type A receptor-associated protein [K08341]
GABARAPL2 (102571206): GABA type A receptor associated protein like 2 [K08341]
ATG4A (102557851): autophagy related 4A cysteine peptidase [K08342; EC 3.4.22.-]
ATG4C (102557968): autophagy related 4C cysteine peptidase [K08342; EC 3.4.22.-]
ATG4D (102560690): autophagy related 4D cysteine peptidase [K08342; EC 3.4.22.-]
ATG4B (102573181): autophagy related 4B cysteine peptidase [K08342; EC 3.4.22.-]
ATG3 (102574763): autophagy related 3 [K08343]
STX7 (102559493): syntaxin 7 [K08488]
STX18 (102573300): syntaxin 18 [K08492]
SNAP23 (102558224): synaptosome associated protein 23 [K08508]
VAMP7 (102560743): vesicle associated membrane protein 7 [K08515]
SEC22B (102573312): SEC22 homolog B, vesicle trafficking protein [K08517]
109284002: C-type lectin domain family 7 member A-like [K08763]
SEC61B (102564629): Sec61 translocon beta subunit [K09481]
COLEC12 (102557918): collectin subfamily member 12 [K10062]
COLEC11 (102560008): collectin subfamily member 11 [K10066]
102558944: pulmonary surfactant-associated protein A-like [K10067]
MBL2 (102560872): pulmonary surfactant-associated protein D [K10068]
SFTPD (102561117): pulmonary surfactant-associated protein D [K10068]
106737631: natural killer cells antigen CD94 [K10074]
109281292: C-type lectin domain family 7 member A-like [K10074]
109283729: natural killer cells antigen CD94-like [K10074]
M6PR (102576143): mannose-6-phosphate receptor, cation dependent [K10089]
CD14 (102571171): toll-like receptor 2 [K10159]
TLR2 (102572093): toll-like receptor 2 [K10159]
TLR2 (106740518): toll like receptor 2 [K10159]
TLR4 (102574232): toll like receptor 4 [K10160]
DYNC1H1 (102567549): dynein cytoplasmic 1 heavy chain 1 [K10413]
DYNC2H1 (106736691): dynein cytoplasmic 2 heavy chain 1 [K10414]
DYNC1I2 (102560490): dynein cytoplasmic 1 intermediate chain 2 [K10415]
DYNC1I1 (106736921): dynein cytoplasmic 1 intermediate chain 1 [K10415]
DYNC1LI1 (102558397): dynein cytoplasmic 1 light intermediate chain 1 [K10416]
DYNC1LI2 (102564992): dynein cytoplasmic 1 light intermediate chain 2 [K10416]
DYNC2LI1 (102569418): dynein cytoplasmic 2 light intermediate chain 1 [K10417]
DYNLL2 (102558124): dynein light chain LC8-type 2 [K10418]
DYNLL1 (102577119): dynein light chain LC8-type 1 [K10418]
DYNLRB2 (102568136): dynein light chain roadblock-type 2 [K10419]
DYNLRB1 (102571748): dynein light chain roadblock-type 1 [K10419]
DYNLT1 (102572608): dynein light chain Tctex-type 1 [K10420]
DYNLT3 (102572901): dynein light chain Tctex-type 3 [K10420]
DCTN2 (106737310): dynactin subunit 2 [K10424]
DCTN3 (102574689): dynactin subunit 3 [K10425]
DCTN4 (102562537): dynactin subunit 4 [K10426]
DCTN5 (102574451): dynactin subunit 5 [K10427]
DCTN6 (102573224): dynactin subunit 6 [K10428]
102563937: microtubule-associated proteins 1A/1B light chain 3C [K10435]
102566159: microtubule-associated proteins 1A/1B light chain 3C-like [K10435]
MAP1LC3A (102574281): microtubule associated protein 1 light chain 3 alpha [K10435]
MAP1LC3B (102576264): microtubule associated protein 1 light chain 3 beta [K10435]
MAP1LC3C (102576537): microtubule associated protein 1 light chain 3 gamma [K10435]
LPO (102559230): myeloperoxidase [K10789; EC 1.11.2.2]
SEC61A2 (102561868): Sec61 translocon alpha 2 subunit [K10956]
SEC61A1 (106736938): Sec61 translocon alpha 1 subunit [K10956]
ANPEP (102563875): alanyl aminopeptidase, membrane [K11140; EC 3.4.11.2]
HGS (102561640): hepatocyte growth factor-regulated tyrosine kinase substrate [K12182]
EEA1 (102558371): early endosome antigen 1 [K12478]
NOS1 (102561243): nitric oxide synthase 1 [K13240; EC 1.14.13.39]
STX4 (102574819): syntaxin 4 [K13502]
102558953: vesicle-associated membrane protein 2-like [K13504]
VAMP2 (102563843): vesicle associated membrane protein 2 [K13504]
VAMP3 (102577224): vesicle associated membrane protein 3 [K13505]
STX12 (102573954): syntaxin 12 [K13813]
RILP (106737400): Rab interacting lysosomal protein [K13883]
MARCO (102571058): macrophage receptor with collagenous structure [K13884]
SCARB1 (102564412): scavenger receptor class B member 1 [K13885]
102560471: lysozyme C-like [K13915; EC 3.2.1.17]
102560694: lysozyme C [K13915; EC 3.2.1.17]
ALB (102573967): albumin [K16141]
ALB (102574207): serum albumin [K16141]
102574907: serum albumin [K16141]
ACTR1A (102569206): ARP1 actin-related protein 1 homolog A, centractin alpha [K16575]
ACTR10 (102562328): actin-related protein 10 homolog [K16576]
THBS1 (102568233): thrombospondin 1 [K16857]
ATG16L1 (102568603): autophagy related 16 like 1 [K17890]
RUBCN (102562317): RUN and cysteine rich domain containing beclin 1 interacting protein [K19330]
RABGEF1 (102565393): RAB guanine nucleotide exchange factor 1 [K20131]
OSBPL2 (102559878): oxysterol binding protein like 2 [K20174]
OSBPL1A (102576923): oxysterol binding protein like 1A [K20174]
VPS11 (102570169): VPS11, CORVET/HOPS core subunit [K20179]
VPS16 (102566399): VPS16, CORVET/HOPS core subunit [K20180]
VPS18 (102573897): VPS18, CORVET/HOPS core subunit [K20181]
VPS33A (102573152): VPS33A, CORVET/HOPS core subunit [K20182]
VPS39 (102559597): VPS39, HOPS complex subunit [K20183]
VPS41 (102561939): VPS41, HOPS complex subunit [K20184]
MON1B (102562137): vacuolar fusion protein MON1 homolog B [K20195]
MON1A (102566138): MON1 homolog A, secretory trafficking associated [K20195]
ATG16L2 (102562006): autophagy related 16 like 2 [K20868]
UVRAG (102557712): UV radiation resistance associated [K21249]
CYBB (102572671): cytochrome b-245 heavy chain [K21421; EC 1.-.-.-]
HVCN1 (102564058): voltage-gated hydrogen channel 1 [K22644]
DNM2 (102572795): dynamin 2 [K23484; EC 3.6.5.5]
102569209: bactericidal permeability-increasing protein [K25374]
BPI (102571881): bactericidal permeability-increasing protein [K25374]
BPIFCL (106737498): bactericidal permeability-increasing protein [K25374]
TIMD4 (102573849): T-cell immunoglobulin and mucin domain-containing protein 4 [K26936]
CCZ1 (102560769): CCZ1 homolog, vacuolar protein trafficking and biogenesis associated [K27045]
GAPVD1 (102569107): GTPase activating protein and VPS9 domains 1 [K27566]
